Glutathione metabolism in Algoriphagus faecimaris

Class: Sulfur metabolism. Proteins placed by automatic annotation (unreviewed entries).

Member: glutathione gamma-glutamate hydrolase (EC 3.4.19.13); gamma-glutamyltransferase (EC 2.3.2.2). Genes: SAMN04488104_101394 (A0A1G6RQ18), SAMN04488104_102014 (A0A1G6T389)
  an S-substituted glutathione + H2O = an S-substituted L-cysteinylglycine + L-glutamate [RHEA:59468]
  an N-terminal (5-L-glutamyl)-[peptide] + an alpha-amino acid = 5-L-glutamyl amino acid + an N-terminal L-alpha-aminoacyl-[peptide] [RHEA:23904]
  glutathione + H2O = L-cysteinylglycine + L-glutamate [RHEA:28807]
